Organism: Mus musculus (translated from human by orthology)
Evidence: text mining, prediction, high-throughput screens or automatic expansion of pathway diagrams; not curated as such by hand

Text-mined or predicted regulation:
1. Transcription factors without a cited paper, each regulates transcription of [this gene product]: Ctcf [PAZAR, DoRothEA confidence D]

Target: Trav11
Identifier: A0A0B4J1J9